Organism: Dissoconium aciculare CBS 342.82. Proteins placed by automatic annotation (unreviewed entries).

Sub-pathway: CDP-diacylglycerol from sn-glycerol 3-phosphate
Step 3 of 3: phosphatidate cytidylyltransferase (EC 2.7.7.41). Genes: K489DRAFT_369706 (A0A6J3M5K7)
  a 1,2-diacyl-sn-glycero-3-phosphate + CTP + H(+) = a CDP-1,2-diacyl-sn-glycerol + diphosphate [RHEA:16229]

Not placed at a step:
Other members. Genes: K489DRAFT_352906 (A0A6J3MEX3)

Pathway: CDP-diacylglycerol biosynthesis (phospholipid metabolism) in Dissoconium aciculare CBS 342.82.
